(R)-noradrenaline biosynthesis in Alligator mississippiensis

Class: Catecholamine biosynthesis. Proteins placed by automatic annotation (unreviewed entries).

Sub-pathway: (R)-noradrenaline from dopamine
Step 1 of 1: dopamine beta-monooxygenase (EC 1.14.17.1). Genes: DBH (Y1Q_0005750, A0A151MFR9)
  dopamine + 2 L-ascorbate + O2 = (R)-noradrenaline + 2 monodehydro-L-ascorbate radical + H2O [RHEA:19117]
